EMBL GEMs Rhodobacter sphaeroides 2 4 1 2 4 1 ATCC BAA 808: Arginine and proline metabolism
Organism: Rhodobacter sphaeroides 2 4 1 2 4 1 ATCC BAA 808
42 reactions and 32 genes.
The model file names no subsystems; reactions are grouped by the subsystem or pathway that their identifiers have in BiGG, VMH, KEGG or MetaCyc, so a group may be only a fragment of its pathway.

reaction | equation | compartment | EC | gene rule | PMID
Acetylornithine deacetylase | N2-Acetyl-L-ornithine + H2O → Acetate + Ornithine | cytosol | 3.5.1.16 | YP_353310.1 or YP_355206.1 | -
Ornithine carbamoyltransferase | Carbamoyl phosphate + Ornithine ⇌ L-Citrulline + H+ + Phosphate | cytosol | 2.1.3.3 | YP_352060.1 | -
Argininosuccinate synthase | L-Aspartate + ATP + L-Citrulline → AMP + N(omega)-(L-Arginino)succinate + H+ + Diphosphate | cytosol | 6.3.4.5 | YP_354294.1 | -
Argininosuccinate lyase | N(omega)-(L-Arginino)succinate ⇌ L-Arginine + Fumarate | cytosol | 4.3.2.1 | YP_345250.1 or YP_353803.1 | -
L Arginine pyruvate transaminase | L-Arginine + Pyruvate ⇌ L-Alanine + 2-Oxoarginine | cytosol | 2.6.1.84 | - | -
Oxoarginine decarboxylase | H+ + 2-Oxoarginine → CO2 + 4-Guanidinobutanal | cytosol | 4.1.1.75 | - | -
4 Guanidinobutanoate | H2O + NAD+ + 4-Guanidinobutanal → 2 H+ + NADH + 4 Guanidinobutanoate | cytosol | 1.2.1.54 | YP_355035.1 | -
4-Guanidinobutanoate amidinohydrolase | H2O + 4 Guanidinobutanoate → 4-Aminobutanoate + Urea | cytosol | 3.5.3.7 | YP_355250.1 | -
4-aminobutyrate transaminase | 4-Aminobutanoate + 2-Oxoglutarate → L-Glutamate + Succinic semialdehyde | cytosol | 2.6.1.19 | YP_351612.1 or YP_352059.1 | -
N-acetylglutamate synthase | Acetyl-CoA + L-Glutamate → N-Acetyl-L-glutamate + CoA + H+ | cytosol | 2.3.1.1 | YP_354252.1 | -
Acetylglutamate kinase | N-Acetyl-L-glutamate + ATP → N-Acetyl-L-glutamyl 5-phosphate + ADP | cytosol | 2.7.2.8 | YP_354153.1 | -
N-acetyl-g-glutamyl-phosphate reductase | N-Acetyl-L-glutamate 5-semialdehyde + NADP+ + Phosphate ⇌ N-Acetyl-L-glutamyl 5-phosphate + H+ + NADPH | cytosol | 1.2.1.38 | - | -
Acetylornithine transaminase | N2-Acetyl-L-ornithine + 2-Oxoglutarate ⇌ N-Acetyl-L-glutamate 5-semialdehyde + L-Glutamate | cytosol | 2.6.1.11 | YP_352059.1 | -
N-acetylornithine deacetylase | N-Acetyl-L-glutamate 5-semialdehyde + H2O → Acetate + L-Glutamate 5-semialdehyde | cytosol | - | YP_353310.1 or YP_355206.1 | -
L-glutamate 5-semialdehyde dehydratase (spontaneous) | L-Glutamate 5-semialdehyde → 1-Pyrroline-5-carboxylate + H+ + H2O | cytosol | - | none (spontaneous) | -
1-pyrroline-5-carboxylate dehydrogenase | 1-Pyrroline-5-carboxylate + 2 H2O + NAD+ → L-Glutamate + H+ + NADH | cytosol | 1.5.1.12 | YP_352218.1 | -
Glutamate 5-kinase | ATP + L-Glutamate → ADP + L-Glutamate 5-phosphate | cytosol | 2.7.2.11 | YP_354507.1 | -
Glutamate-5-semialdehyde dehydrogenase | L-Glutamate 5-phosphate + H+ + NADPH → L-Glutamate 5-semialdehyde + NADP+ + Phosphate | cytosol | 1.2.1.41 | YP_354508.1 | -
2-keto-4-methylthiobutyrate transamination | L-Glutamate + 2-keto-4-methylthiobutyrate → 2-Oxoglutarate + L-Methionine | cytosol | 2.6.1.5, 2.6.1.57 | YP_001033851.1 | -
Ornithine transaminase | 2-Oxoglutarate + Ornithine → L-Glutamate + L-Glutamate 5-semialdehyde | cytosol | 2.6.1.13 | YP_352059.1 | -
Putrescine Transaminase | 2-Oxoglutarate + Putrescine → 4-Aminobutanal + L-Glutamate | cytosol | 2.6.1.82 | - | -
Aminobutyraldehyde dehydrogenase | 4-Aminobutanal + H2O + NAD+ → 4-Aminobutanoate + 2 H+ + NADH | cytosol | 1.2.1.3 | YP_355248.1 | -
Succinylornithine transaminase | 2-Oxoglutarate + N2-Succinyl-L-ornithine → L-Glutamate + N2-Succinyl-L-glutamate 5-semialdehyde | cytosol | 2.6.1.81 | YP_352059.1 | -
Succinylglutamic semialdehyde dehydrogenase | H2O + NAD+ + N2-Succinyl-L-glutamate 5-semialdehyde → 2 H+ + NADH + N2-Succinyl-L-glutamate | cytosol | 1.2.1.71 | YP_355167.1 | -
Succinylglutamate desuccinylase | H2O + N2-Succinyl-L-glutamate → L-Glutamate + Succinate | cytosol | 3.5.1.96 | - | -
Pyrroline-5-carboxylate reductase | 1-Pyrroline-5-carboxylate + 2 H+ + NADPH → NADP+ + L-Proline | cytosol | 1.5.1.2 | YP_354868.2 | -
Proline dehydrogenase | FAD + L-Proline → 1-Pyrroline-5-carboxylate + FADH2 + H+ | cytosol | 1.5.99.8 | YP_352218.1 | -
Succinate-semialdehyde dehydrogenase (NAD) | H2O + NAD+ + Succinic semialdehyde → 2 H+ + NADH + Succinate | cytosol | 1.2.1.24 | YP_352373.1 or YP_354096.2 | -
Succinate-semialdehyde dehydrogenase (NADP) | H2O + NADP+ + Succinic semialdehyde → 2 H+ + NADPH + Succinate | cytosol | 1.2.1.79 | YP_351549.1 or YP_352373.1 or YP_354096.2 | -
Arginine succinyltransferase | L-Arginine + Succinyl-CoA → CoA + H+ + N2-Succinyl-L-arginine | cytosol | 2.3.1.109 | - | -
Succinylarginine dihydrolase | 2 H+ + 2 H2O + N2-Succinyl-L-arginine → CO2 + 2 Ammonium + N2-Succinyl-L-ornithine | cytosol | 3.5.3.23 | YP_352059.1 | -
Ornithine cyclodeaminase | Ornithine → Ammonium + L-Proline | cytosol | 4.3.1.12 | YP_353937.1 | -
Ornithine Decarboxylase | H+ + Ornithine → CO2 + Putrescine | cytosol | 4.1.1.17 | YP_352042.1 | -
Spermidine synthase | S-Adenosylmethioninamine + Putrescine → 5-Methylthioadenosine + H+ + Spermidine | cytosol | 2.5.1.16 | - | -
5  methylthioadenosine phosphorylase | 5-Methylthioadenosine + Phosphate → Adenine + 5-Methylthio-5-deoxy-D-ribose 1-phosphate | cytosol | 2.4.2.28 | YP_351887.1 | -
5-methylthioribose-1-phosphate isomerase | 5-Methylthio-5-deoxy-D-ribose 1-phosphate ⇌ 5-Methylthio-5-deoxy-D-ribulose 1-phosphate | cytosol | 5.3.1.23 | YP_352449.1 | -
5-Methylthio-5-deoxy-D-ribulose 1-phosphate dehydratase | 5-Methylthio-5-deoxy-D-ribulose 1-phosphate → H2O + 2,3-diketo-5-methylthio-1-phosphopentane | cytosol | 4.2.1.109 | - | -
2,3-diketo-5-methylthio-1-phosphopentane degradation reaction | 3 H2O + 2 NAD+ + 2,3-diketo-5-methylthio-1-phosphopentane → Formate + 4 H+ + 2 NADH + Phosphate + 2-keto-4-methylthiobutyrate | cytosol | - | - | -
Adenosylmethionine decarboxylase | S-Adenosyl-L-methionine + H+ → S-Adenosylmethioninamine + CO2 | cytosol | 4.1.1.50 | - | -
Agmatinase | Agmatine + H2O → Putrescine + Urea | cytosol | 3.5.3.11 | YP_352971.1 | -
Aminopeptidase (pro-gly) | H2O + L-Prolinylglycine → Glycine + L-Proline | cytosol | - | YP_352033.1 or YP_352960.1 or YP_354460.2 | -
Carbamoyl-phosphate synthase (glutamine-hydrolysing) | 2 ATP + L-Glutamine + H2O + Bicarbonate → 2 ADP + Carbamoyl phosphate + L-Glutamate + 2 H+ + Phosphate | cytosol | 6.3.5.5 | YP_351925.2 or YP_353897.4 or (YP_351925.2 and YP_353897.4) | -